Lysine biosynthesis in Ottowia oryzae KADR8-3

Genome GCF_003008535.1 (Betaproteobacteria); 11 of 12 orthologous groups present.

- MetL1, Aspartate kinase (COG0527; EC 2.7.2.4): C6570_RS14665 (WP_106703876.1, 423 aa)
  L-aspartate + ATP = 4-phospho-L-aspartate + ADP
- Asd, Aspartate-semialdehyde dehydrogenase (COG0136; EC 1.2.1.11): C6570_RS13175 (WP_106703626.1, 378 aa)
  L-aspartate 4-semialdehyde + phosphate + NADP(+) = 4-phospho-L-aspartate + NADPH + H(+)
- DapA, 4-hydroxy-tetrahydrodipicolinate synthase (COG0329; EC 4.3.3.7): C6570_RS12465 (WP_106703502.1, 294 aa)
  L-aspartate 4-semialdehyde + pyruvate = (2S,4S)-4-hydroxy-2,3,4,5-tetrahydrodipicolinate + H2O + H(+)
- DapB, 4-hydroxy-tetrahydrodipicolinate reductase (COG0289; EC 1.17.1.8): C6570_RS04740 (WP_106702199.1, 270 aa)
  (1) (S)-2,3,4,5-tetrahydrodipicolinate + NAD(+) + H2O = (2S,4S)-4-hydroxy-2,3,4,5-tetrahydrodipicolinate + NADH + H(+). (2) (S)-2,3,4,5-tetrahydrodipicolinate + NADP(+) + H2O = (2S,4S)-4-hydroxy-2,3,4,5-tetrahydrodipicolinate + NADPH + H(+)
- DapD, Tetrahydrodipicolinate N-succinyltransferase (COG2171; EC 2.3.1.117): C6570_RS12835 (WP_106703570.1, 277 aa)
  (S)-2,3,4,5-tetrahydrodipicolinate + succinyl-CoA + H2O = (S)-2-succinylamino-6-oxoheptanedioate + CoA
- AbgB, N-acetyldiaminopimelate deacetylase (COG1473; EC 3.5.1.47): C6570_RS00645 (WP_106704433.1, 399 aa), C6570_RS00920 (WP_106701219.1, 416 aa)
  N-acetyl-(2S,6S)-2,6-diaminopimelate + H2O = (2S,6S)-2,6-diaminopimelate + acetate
- DapF, Diaminopimelate epimerase (COG0253; EC 5.1.1.7): C6570_RS00290 (WP_106700999.1, 301 aa)
  (2S,6S)-2,6-diaminopimelate = meso-2,6-diaminopimelate
- LysA, Diaminopimelate decarboxylase (COG0019; EC 4.1.1.20): C6570_RS16960 (WP_106704268.1, 430 aa)
  meso-2,6-diaminopimelate + H(+) = L-lysine + CO2
- ARO8, 2-aminoadipate aminotransferase (COG1167; EC 2.6.1.39): C6570_RS02720 (WP_245896275.1, 437 aa), C6570_RS02750 (WP_245896403.1, 409 aa), C6570_RS02765 (WP_106701856.1, 493 aa), C6570_RS07510 (WP_106702660.1, 504 aa), C6570_RS10735 (WP_211297695.1, 397 aa)
  L-2-aminoadipate + 2-oxoglutarate = 2-oxoadipate + L-glutamate
- LysX, LysW-2-aminoadipate ligase (COG0189; EC 6.3.2.43): C6570_RS05115 (WP_106702263.1, 325 aa)
  [amino-group carrier protein]-C-terminal-L-glutamate + L-2-aminoadipate + ATP = [amino-group carrier protein]-C-terminal-N-(1,4-dicarboxybutan-1-yl)-L-glutamine + ADP + phosphate + H(+)
- Saccharopine reductase, EC 1.5.1.10 (COG1748): C6570_RS05815 (WP_106702374.1, 385 aa)
Not found in this genome: Lys2b (COG3320)
